Pathway: Mismatch repair - Mycolicibacterium mageritense
KEGG pathway mmat03430
Organism: Mycolicibacterium mageritense (Prokaryotes > Bacteria > Actinomycetota > Mycolicibacterium)
Projected from a reference pathway through KEGG orthologs, so not all of it need apply to this organism.
Class: Genetic Information Processing > Replication and repair

[Genes]
ligA (MMAGJ_53340): DNA ligase (NAD+) [K01972; EC 6.5.1.2]
dnaE1 (MMAGJ_61970): DNA polymerase III subunit alpha [K02337; EC 2.7.7.7]
dnaN (MMAGJ_24400): DNA polymerase III subunit beta [K02338; EC 2.7.7.7]
MMAGJ_72260: hypothetical protein [K02342; EC 2.7.7.7]
xseA (MMAGJ_05570): exodeoxyribonuclease VII large subunit [K03601; EC 3.1.11.6]
xseB (MMAGJ_05580): exodeoxyribonuclease VII small subunit [K03602; EC 3.1.11.6]
